UMP biosynthesis via de novo pathway in Methanocella conradii HZ254

Class: Pyrimidine metabolism. Proteins placed by automatic annotation (unreviewed entries).

Sub-pathway: (S)-dihydroorotate from bicarbonate
Step 1 of 3: carbamoyl-phosphate synthase (glutamine-hydrolyzing) (EC 6.3.5.5); glutaminase (EC 3.5.1.2). Genes: carA (Mtc_2497, H8I7L2)
  hydrogencarbonate + L-glutamine + 2 ATP + H2O = carbamoyl phosphate + L-glutamate + 2 ADP + phosphate + 2 H(+) [RHEA:18633]
  L-glutamine + H2O = L-glutamate + NH4(+) [RHEA:15889]
Step 1 of 3: carbamoyl-phosphate synthase (glutamine-hydrolyzing) (EC 6.3.5.5); carbamoyl-phosphate synthase (ammonia) (EC 6.3.4.16). Genes: carB (Mtc_2496, H8I7L1)
  hydrogencarbonate + L-glutamine + 2 ATP + H2O = carbamoyl phosphate + L-glutamate + 2 ADP + phosphate + 2 H(+) [RHEA:18633]
  hydrogencarbonate + NH4(+) + 2 ATP = carbamoyl phosphate + 2 ADP + phosphate + 2 H(+) [RHEA:18029]
Step 2 of 3: aspartate carbamoyltransferase (EC 2.1.3.2). Genes: pyrB (Mtc_0454, H8I482)
  carbamoyl phosphate + L-aspartate = N-carbamoyl-L-aspartate + phosphate + H(+) [RHEA:20013]
Step 3 of 3: dihydroorotase (EC 3.5.2.3). Genes: pyrC (Mtc_0510, H8I579)
  (S)-dihydroorotate + H2O = N-carbamoyl-L-aspartate + H(+) [RHEA:24296]

Sub-pathway: orotate from (S)-dihydroorotate (NAD(+) route)
Step 1 of 1: dihydroorotate dehydrogenase (NAD(+)) (EC 1.3.1.14). Genes: pyrD (Mtc_1012, H8I5V0)
  (S)-dihydroorotate + NAD(+) = orotate + NADH + H(+) [RHEA:13513]
  (S)-dihydroorotate + A = orotate + AH2 [RHEA:18073]

Sub-pathway: UMP from orotate
Step 1 of 2: orotate phosphoribosyltransferase (EC 2.4.2.10). Genes: pyrE-1 (Mtc_0823, H8IAB0)
  orotidine 5'-phosphate + diphosphate = orotate + 5-phospho-alpha-D-ribose 1-diphosphate [RHEA:10380]
Step 2 of 2: orotidine-5'-phosphate decarboxylase (EC 4.1.1.23). Genes: pyrF (Mtc_1732, H8I905)
  orotidine 5'-phosphate + H(+) = UMP + CO2 [RHEA:11596]

Not placed at a step:
Other members. Genes: pyrK (Mtc_1013, H8I5V1)
